Protein lipoylation via endogenous pathway in Chitinophaga polysaccharea

Class: Protein modification. Proteins placed by automatic annotation (unreviewed entries).

Sub-pathway: protein N(6)-(lipoyl)lysine from octanoyl-[acyl-carrier-protein]
Step 1 of 2: lipoyl(octanoyl) transferase (EC 2.3.1.181). Genes: lipB (FHW36_107119, A0A561PGE2)
  octanoyl-[ACP] + L-lysyl-[protein] = N(6)-octanoyl-L-lysyl-[protein] + holo-[ACP] + H(+) [RHEA:17665]
Step 2 of 2: lipoyl synthase (EC 2.8.1.8). Genes: lipA (FHW36_106297, A0A561PLT1)
  [[Fe-S] cluster scaffold protein carrying a second [4Fe-4S](2+) cluster] + N(6)-octanoyl-L-lysyl-[protein] + 2 oxidized [2Fe-2S]-[ferredoxin] + 2 S-adenosyl-L-methionine + 4 H(+) = [[Fe-S] cluster scaffold protein] + N(6)-[(R)-dihydrolipoyl]-L-lysyl-[protein] + 4 Fe(3+) + 2 hydrogen sulfide + 2 5'-deoxyadenosine + 2 L-methionine + 2 reduced [2Fe-2S]-[ferredoxin] [RHEA:16585]
